A KEGG organism pathway
Organism: Acinetobacter wanghuae (Prokaryotes > Bacteria > other Gammaproteobacteria > Acinetobacter)
Derived from the reference map by orthology, which does not show that the pathway is active here.

## Reaction sequence 1
1. Pantothenate => D-4'-Phosphopantothenate. ATP + Pantothenate <=> ADP + D-4'-Phosphopantothenate (R03018, EC 2.7.1.33). Catalysed by type III pantothenate kinase: GFH30_02920.
2. D-4'-Phosphopantothenate => (R)-4'-Phosphopantothenoyl-L-cysteine. CTP + D-4'-Phosphopantothenate + L-Cysteine <=> CMP + Diphosphate + (R)-4'-Phosphopantothenoyl-L-cysteine (R04231, EC 6.3.2.5). Catalysed by phosphopantothenoylcysteine decarboxylase / phosphopantothenate---cysteine ligase: coaBC (GFH30_10865).
3. (R)-4'-Phosphopantothenoyl-L-cysteine => Pantetheine 4'-phosphate. (R)-4'-Phosphopantothenoyl-L-cysteine <=> Pantetheine 4'-phosphate + CO2 (R03269, EC 4.1.1.36). Catalysed by phosphopantothenoylcysteine decarboxylase / phosphopantothenate---cysteine ligase: coaBC.
4. Pantetheine 4'-phosphate <=> Dephospho-CoA. ATP + Pantetheine 4'-phosphate <=> Diphosphate + Dephospho-CoA (R03035, EC 2.7.7.3). Catalysed by pantetheine-phosphate adenylyltransferase: coaD (GFH30_09425).
5. Dephospho-CoA => CoA. ATP + Dephospho-CoA <=> ADP + CoA (R00130, EC 2.7.1.24). Catalysed by dephospho-CoA kinase: GFH30_12030.

## Reaction sequence 2 (genes listed for only part of it)
1. L-Valine <=> 3-Methyl-2-oxobutanoic acid. L-Valine + 2-Oxoglutarate <=> 3-Methyl-2-oxobutanoic acid + L-Glutamate (R01214, EC 2.6.1.42). Catalysed by branched-chain amino acid aminotransferase: GFH30_02415.
2. 3-Methyl-2-oxobutanoic acid => 2-Dehydropantoate. 5,10-Methylenetetrahydrofolate + 3-Methyl-2-oxobutanoic acid + H2O <=> Tetrahydrofolate + 2-Dehydropantoate (R01226, EC 2.1.2.11). Catalysed by 3-methyl-2-oxobutanoate hydroxymethyltransferase: panB (GFH30_02380).
3. 2-Dehydropantoate <=> (R)-Pantoate. Reaction R02472. No gene is listed for this step.
4. New starting compound: L-Aspartate => beta-Alanine. L-Aspartate <=> beta-Alanine + CO2 (R00489, EC 4.1.1.11). Catalysed by aspartate 1-decarboxylase: GFH30_09515.
5. (R)-Pantoate + beta-Alanine => Pantothenate. ATP + (R)-Pantoate + beta-Alanine <=> AMP + Diphosphate + Pantothenate (R02473, EC 6.3.2.1). Catalysed by pantoate--beta-alanine ligase: GFH30_02385.

## Further reactions
* 3-Aminopropanal => beta-Alanine. 3-Aminopropanal + NAD+ + H2O <=> beta-Alanine + NADH + H+ (R00904, EC 1.2.1.3). Catalysed by aldehyde dehydrogenase (NAD+): GFH30_07605.
* Pantetheine 4'-phosphate <=> Dephospho-CoA. Dephospho-CoA + H2O <=> Pantetheine 4'-phosphate + AMP (R03036, EC 3.6.1.9). Catalysed by nucleoside triphosphate diphosphatase: mazG (GFH30_02360).
* CoA + Apo-[acyl-carrier protein] => Acyl-carrier protein + Adenosine 3',5'-bisphosphate. CoA + Apo-[acyl-carrier protein] <=> Adenosine 3',5'-bisphosphate + Acyl-carrier protein (R01625, EC 2.7.8.-). Catalysed by 4'-phosphopantetheinyl transferase: GFH30_02350.
* Pyruvate => (S)-2-Acetolactate. (S)-2-Acetolactate + CO2 <=> 2 Pyruvate (R00226, EC 2.2.1.6). Catalysed by acetolactate synthase I/II/III large subunit: GFH30_02270; acetolactate synthase I/III small subunit: ilvN (GFH30_02275).
* (S)-2-Acetolactate => (R)-2,3-Dihydroxy-3-methylbutanoate. (R)-2,3-Dihydroxy-3-methylbutanoate + NADP+ <=> (S)-2-Acetolactate + NADPH + H+ (R04439, EC 1.1.1.86). Catalysed by ketol-acid reductoisomerase: ilvC (GFH30_02280).
* (R)-2,3-Dihydroxy-3-methylbutanoate => 3-Methyl-2-oxobutanoic acid. (R)-2,3-Dihydroxy-3-methylbutanoate <=> 3-Methyl-2-oxobutanoic acid + H2O (R04441, EC 4.2.1.9). Catalysed by dihydroxy-acid dehydratase: ilvD (GFH30_13070).
* Pantetheine => Pantetheine 4'-phosphate. ATP + Pantetheine <=> ADP + Pantetheine 4'-phosphate (R02971, EC 2.7.1.33). Catalysed by type III pantothenate kinase: GFH30_02920.
* N-((R)-Pantothenoyl)-L-cysteine => (R)-4'-Phosphopantothenoyl-L-cysteine. ATP + N-((R)-Pantothenoyl)-L-cysteine <=> ADP + (R)-4'-Phosphopantothenoyl-L-cysteine (R04391, EC 2.7.1.33). Catalysed by type III pantothenate kinase: GFH30_02920.

Name of this pathway: Pantothenate and CoA biosynthesis - Acinetobacter wanghuae
KEGG pathway awg00770
Class: Metabolism > Metabolism of cofactors and vitamins

## Modules complete in this genome
* Valine/isoleucine biosynthesis, pyruvate => valine / 2-oxobutanoate => isoleucine (M00019)
* Coenzyme A biosynthesis, pantothenate => CoA (M00120)
